One subsystem of EMBL GEMs Defluviitoga tunisiensis, a genome-scale metabolic model of Defluviitoga tunisiensis: 24 reactions and 5 genes.
The model file names no subsystems; reactions are grouped by the subsystem or pathway that their identifiers have in BiGG, VMH, KEGG or MetaCyc, so a group may be only a fragment of its pathway.

1. Acetyl-CoA carboxylase, EC 6.4.1.2
   Acetyl-CoA + ATP + Bicarbonate -> ADP + H+ + Malonyl-CoA + Phosphate  (cytosol)
   Genes: ACZ5LC_RS00540 [WP_045087465_1] and WP_045088574.1

2. Malonyl-CoA-ACP transacylase, EC 2.3.1.86
   Acyl carrier protein + Malonyl-CoA <-> CoA + Malonyl-[acyl-carrier protein]  (cytosol)
   Genes: WP_045087403.1

3. Beta-ketoacyl-ACP synthase, EC 2.3.1.86
   Acetyl-ACP + H+ + Malonyl-[acyl-carrier protein] -> Acyl carrier protein + Acetoacetyl-ACP + CO2  (cytosol)
   Genes: WP_045087399.1

4. Acetyl-CoA ACP transacylase, EC 2.3.1.86
   Acyl carrier protein + Acetyl-CoA <-> Acetyl-ACP + CoA  (cytosol)
   Genes: WP_045087399.1

5. Acyl-CoA dehydrogenase (tetradecanoyl-CoA), EC 1.3.99.3
   FAD + Tetradecanoyl-CoA (n-C14:0CoA) <-> FADH2 + Trans-Tetradec-2-enoyl-CoA  (cytosol)

6. 3-cis-2-trans-enoyl-CoA isomerase, EC 5.3.3.8
   Tetradecenoyl-CoA (n-C14:1CoA) <-> Trans-Tetradec-2-enoyl-CoA  (cytosol)
   Genes: WP_045087591.1

7. 3-cis-2-trans-enoyl-CoA isomerase, EC 5.3.3.8
   Hexadecenoyl-CoA (n-C16:1CoA) <-> Trans-Hexadec-2-enoyl-CoA  (cytosol)
   Genes: WP_045087591.1

8. 3-cis-2-trans-enoyl-CoA isomerase, EC 5.3.3.8
   Octadecenoyl-CoA (n-C18:1CoA) <-> Trans-Octadec-2-enoyl-CoA  (cytosol)
   Genes: WP_045087591.1

9. 3-hydroxyacyl-CoA dehydrogenase (acetoacetyl-CoA), EC 1.1.1.35
   Acetoacetyl-CoA + H+ + NADH <-> (S)-3-Hydroxybutanoyl-CoA + NAD+  (cytosol)

10. 3-hydroxyacyl-CoA dehydrogenase (acetoacetyl-CoA), EC 1.1.1.35
   (S)-3-Hydroxybutanoyl-CoA + NAD+ -> Acetoacetyl-CoA + H+ + NADH  (cytosol)
   Genes: WP_045087591.1

11. 3-hydroxyacyl-CoA dehydrogenase (3-oxohexanoyl-CoA), EC 1.1.1.35
   3-Oxohexanoyl-CoA + H+ + NADH <-> (S)-3-Hydroxyhexanoyl-CoA + NAD+  (cytosol)

12. 3-hydroxyacyl-CoA dehydrogenase (3-oxohexanoyl-CoA), EC 1.1.1.35
   (S)-3-Hydroxyhexanoyl-CoA + NAD+ -> 3-Oxohexanoyl-CoA + H+ + NADH  (cytosol)
   Genes: WP_045087591.1

13. 3-hydroxyacyl-CoA dehydrogenase (3-oxooctanoyl-CoA), EC 1.1.1.35
   3-Oxooctanoyl-CoA + H+ + NADH <-> (S)-3-Hydroxyoctanoyl-CoA + NAD+  (cytosol)

14. 3-hydroxyacyl-CoA dehydrogenase (3-oxooctanoyl-CoA), EC 1.1.1.35
   (S)-3-Hydroxyoctanoyl-CoA + NAD+ -> 3-Oxooctanoyl-CoA + H+ + NADH  (cytosol)
   Genes: WP_045087591.1

15. 3-hydroxyacyl-CoA dehydrogenase (3-oxodecanoyl-CoA), EC 1.1.1.35
   3-Oxodecanoyl-CoA + H+ + NADH <-> (S)-3-Hydroxydecanoyl-CoA + NAD+  (cytosol)

16. 3-hydroxyacyl-CoA dehydrogenase (3-oxodecanoyl-CoA), EC 1.1.1.35
   (S)-3-Hydroxydecanoyl-CoA + NAD+ -> 3-Oxodecanoyl-CoA + H+ + NADH  (cytosol)
   Genes: WP_045087591.1

17. 3-hydroxyacyl-CoA dehydrogenase (3-oxododecanoyl-CoA), EC 1.1.1.35
   3-Oxododecanoyl-CoA + H+ + NADH <-> (S)-3-Hydroxydodecanoyl-CoA + NAD+  (cytosol)

18. 3-hydroxyacyl-CoA dehydrogenase (3-oxododecanoyl-CoA), EC 1.1.1.35
   (S)-3-Hydroxydodecanoyl-CoA + NAD+ -> 3-Oxododecanoyl-CoA + H+ + NADH  (cytosol)
   Genes: WP_045087591.1

19. 3-hydroxyacyl-CoA dehydrogenase (3-oxotetradecanoyl-CoA), EC 1.1.1.35
   3-Oxotetradecanoyl-CoA + H+ + NADH <-> (S)-3-Hydroxytetradecanoyl-CoA + NAD+  (cytosol)

20. 3-hydroxyacyl-CoA dehydrogenase (3-oxotetradecanoyl-CoA), EC 1.1.1.35
   (S)-3-Hydroxytetradecanoyl-CoA + NAD+ -> 3-Oxotetradecanoyl-CoA + H+ + NADH  (cytosol)
   Genes: WP_045087591.1

21. 3-hydroxyacyl-CoA dehydrogenase (3-oxohexadecanoyl-CoA), EC 1.1.1.35
   3-Oxohexadecanoyl-CoA + H+ + NADH <-> (S)-3-Hydroxyhexadecanoyl-CoA + NAD+  (cytosol)

22. 3-hydroxyacyl-CoA dehydrogenase (3-oxohexadecanoyl-CoA), EC 1.1.1.35
   (S)-3-Hydroxyhexadecanoyl-CoA + NAD+ -> 3-Oxohexadecanoyl-CoA + H+ + NADH  (cytosol)
   Genes: WP_045087591.1

23. 3-hydroxyacyl-CoA dehydrogenase (3-oxooctadecanoyl-CoA), peroxisomal, EC 1.1.1.35
   3-Oxooctadecanoyl-CoA + H+ + NADH <-> (S)-3-Hydroxyoctadecanoyl-CoA + NAD+  (cytosol)

24. 3-hydroxyacyl-CoA dehydrogenase (3-oxooctadecanoyl-CoA), EC 1.1.1.35
   (S)-3-Hydroxyoctadecanoyl-CoA + NAD+ -> 3-Oxooctadecanoyl-CoA + H+ + NADH  (cytosol)
   Genes: WP_045087591.1

Subsystem: Membrane Lipid Metabolism